Gamma-glutamyl cycle

Organism: Oryza glumaepatula
Source: Plant Reactome R-OGU-1119342

Inferred computationally, by protein orthology, from the curated rice pathway; names of forms and residue numbers follow that pathway's proteins.

Part of: Cofactor biosyntheses

Steps in order:

1. 5-oxoprolinase (ATP-hydrolysing)
Reaction: OPRO + H2O + ATP -> L-Glu + Pi + ADP
Takes place in: cytosol
Catalysed by: OGLUM01G49390, 5-oxoprolinase (ATP-hydrolyzing) activity (EC 3.5.2.9)
Where:
  OPRO = 5-oxo-L-prolinate
  L-Glu = L-glutamate(1-)
Followed by: step 2

2. Glutamate--cysteine ligase
Reaction: L-Cys + L-Glu + ATP -> gGluCys + Pi + ADP
Takes place in: cytosol
Catalysed by: Glutamate--cysteine ligase., glutamate-cysteine ligase activity (EC 6.3.2.2)
Where:
  L-Cys = L-cysteine zwitterion
  gGluCys = L-gamma-glutamyl-L-cysteinate(1-)
  Glutamate--cysteine ligase. = any of OGLUM05G02090, OGLUM07G12430
Followed by: step 3

3. glutathione synthetase
Reaction: gGluCys + ATP + Gly -> GSH + Pi + ADP
Takes place in: cytosol
Catalysed by: Glutathione synthase., glutathione synthase activity (EC 6.3.2.3)
Where:
  Gly = glycine zwitterion
  GSH = glutathionate(1-)
  Glutathione synthase. = any of OGLUM11G20370, OGLUM12G09140

Participating genes (5): OGLUM01G49390, OGLUM05G02090, OGLUM07G12430, OGLUM11G20370, OGLUM12G09140